Organism: Kaustia mangrovi. Proteins placed by automatic annotation (unreviewed entries).

Sub-pathway: L-tryptophan from chorismate
Step 1 of 5: anthranilate synthase (EC 4.1.3.27). Genes: trpE (HW532_01305, A0A7S8HAE5)
  chorismate + L-glutamine = anthranilate + pyruvate + L-glutamate + H(+) [RHEA:21732]
Step 2 of 5: anthranilate phosphoribosyltransferase (EC 2.4.2.18). Genes: trpD (HW532_01295, A0A7S8C168)
  N-(5-phospho-beta-D-ribosyl)anthranilate + diphosphate = 5-phospho-alpha-D-ribose 1-diphosphate + anthranilate [RHEA:11768]
Step 3 of 5: phosphoribosylanthranilate isomerase (EC 5.3.1.24). Genes: trpF (HW532_07520, A0A7S8HBF1)
  N-(5-phospho-beta-D-ribosyl)anthranilate = 1-(2-carboxyphenylamino)-1-deoxy-D-ribulose 5-phosphate [RHEA:21540]
Step 4 of 5: indole-3-glycerol-phosphate synthase (EC 4.1.1.48). Genes: trpC (HW532_01290, A0A7S8C170)
  1-(2-carboxyphenylamino)-1-deoxy-D-ribulose 5-phosphate + H(+) = (1S,2R)-1-C-(indol-3-yl)glycerol 3-phosphate + CO2 + H2O [RHEA:23476]
Step 5 of 5: tryptophan synthase (EC 4.2.1.20). Genes: trpA (HW532_07510, A0A7S8C384), trpB (HW532_07515, A0A7S8C3A3)
  (1S,2R)-1-C-(indol-3-yl)glycerol 3-phosphate + L-serine = D-glyceraldehyde 3-phosphate + L-tryptophan + H2O [RHEA:10532]

Pathway: L-tryptophan biosynthesis (amino-acid biosynthesis) in Kaustia mangrovi.
